NAD(+) biosynthesis in Amphritea atlantica

Class: Cofactor biosynthesis. Proteins placed by automatic annotation (unreviewed entries).

Sub-pathway: iminoaspartate from L-aspartate (oxidase route)
Step 1 of 1: L-aspartate oxidase (EC 1.4.3.16). Genes: SAMN03080615_02215 (A0A1H9HLG6)
  L-aspartate + O2 = iminosuccinate + H2O2 [RHEA:25876]

Sub-pathway: quinolinate from iminoaspartate
Step 1 of 1: quinolinate synthase (EC 2.5.1.72). Genes: SAMN03080615_01391 (A0A1H9FRD5)
  iminosuccinate + dihydroxyacetone phosphate = quinolinate + phosphate + 2 H2O + H(+) [RHEA:25888]

Sub-pathway: nicotinate D-ribonucleotide from quinolinate
Step 1 of 1: nicotinate-nucleotide diphosphorylase (carboxylating) (EC 2.4.2.19). Genes: SAMN03080615_04230 (A0A1H9M4C2)
  nicotinate beta-D-ribonucleotide + CO2 + diphosphate = quinolinate + 5-phospho-alpha-D-ribose 1-diphosphate + 2 H(+) [RHEA:12733]

Sub-pathway: deamido-NAD(+) from nicotinate D-ribonucleotide
Step 1 of 1: nicotinate-nucleotide adenylyltransferase (EC 2.7.7.18). Genes: nadD (SAMN03080615_04153, A0A1H9LYB6)
  nicotinate beta-D-ribonucleotide + ATP + H(+) = deamido-NAD(+) + diphosphate [RHEA:22860]

Sub-pathway: NAD(+) from deamido-NAD(+) (ammonia route)
Step 1 of 1: NAD(+) synthase (EC 6.3.1.5). Genes: nadE (SAMN03080615_03995, A0A1H9LM06)
  deamido-NAD(+) + NH4(+) + ATP = AMP + diphosphate + NAD(+) + H(+) [RHEA:21188]
